One carbon pool by folate in Lachnoclostridium edouardi
Subsystem of 1926283.3 (emmamglass/ProbioticsAndWomensHealth), a genome-scale metabolic model of Lachnoclostridium edouardi. It holds 16 reactions and 13 genes.
The model file names no subsystems; reactions are grouped by the subsystem or pathway that their identifiers have in BiGG, VMH, KEGG or MetaCyc, so a group may be only a fragment of its pathway.
Identifiers like ttr:Tter_0694 are KEGG genes, often of other species, which seem to stand in for this genome's matching genes.

1. 5-Formyltetrahydrofolate:L-glutamate N-formiminotransferase, EC 2.1.2.5
   5-Formyltetrahydrofolate + L-Glutamate => N-Formyl-L-glutamate + H+ + Tetrahydrofolate  (cytosol)
   Genes: ttr:Tter_0694

2. 10-Formyltetrahydrofolate:L-methionyl-tRNA N-formyltransferase, EC 2.1.2.9
   L-Methionyl-tRNA + 10-Formyltetrahydrofolate <=> N-Formylmethionyl-tRNA + H+ + Tetrahydrofolate  (cytosol)
   Genes: srb:P148_SR1C001G0826 or tmr:Tmar_0918 or bprs:CK3_28690

3. Formate--Tetrahydrofolate Ligase, EC 6.3.4.3
   ATP + Formate + Tetrahydrofolate <=> ADP + Phosphate + 10-Formyltetrahydrofolate  (cytosol)
   Genes: cbol:CGC65_16825 or asac:ATHSA_0965

4. Methenyltetrahydrofolate Cyclohydrolase, EC 3.5.4.9
   10-Formyltetrahydrofolate + H+ <=> H2O + 5-10-Methenyltetrahydrofolate  (cytosol)
   Genes: cbol:CGC65_22375

5. 5-Formiminotetrahydrofolate ammonia-lyase (cyclizing), EC 4.3.1.4
   5-Formiminotetrahydrofolate + 2 H+ <=> 5-10-Methenyltetrahydrofolate + NH3  (cytosol)
   Genes: ttr:Tter_0694

6. Methylenetetrahydrofolate Dehydrogenase (Nadp+), EC 1.5.1.5
   NADPH + 5-10-Methenyltetrahydrofolate <=> 5-10-Methylenetetrahydrofolate + NADP  (cytosol)
   Genes: cbol:CGC65_22375

7. 5-Methyltetrahydrofolate:Nad+ Oxidoreductase, EC 1.5.1.20
   NADH + H+ + 5-10-Methylenetetrahydrofolate <=> NAD + 5-Methyltetrahydrofolate  (cytosol)
   Genes: csh:Closa_2454 or bbar:RHAL1_02630

8. 5,10-methylenetetrahydrofolate reductase (FADH)-(NADP), EC 1.5.1.20
   NADPH + H+ + 5-10-Methylenetetrahydrofolate <=> NADP + 5-Methyltetrahydrofolate  (cytosol)
   Genes: csh:Closa_2454 or bbar:RHAL1_02630

9. N2-Formyl-N1-(5-phospho-D-ribosyl)glycinamide formyltransferase, EC 2.1.2.2
   2 H+ + Tetrahydrofolate + N-Formyl-GAR <=> GAR + H2O + 5-10-Methenyltetrahydrofolate  (cytosol)
   Genes: cbol:CGC65_19320

10. 5,6,7,8-Tetrahydrofolate:Nadp+ Oxidoreductase, EC 1.5.1.3
   Folate + 2 NADPH + 2 H+ <=> 2 NADP + Tetrahydrofolate  (cytosol)
   Genes: csh:Closa_2935

11. 5,6,7,8-tetrahydrofolate:NADP+ oxidoreductase, EC 1.5.1.3
   NADP + Tetrahydrofolate <=> NADPH + H+ + Dihydrofolate  (cytosol)
   Genes: csh:Closa_2935

12. Dihydrofolate:NAD+ oxidoreductase, EC 1.5.1.3
   NAD + Dihydrofolate <=> NADH + H+ + Folate  (cytosol)
   Genes: csh:Closa_2935

13. 5,6,7,8-Tetrahydrofolate:NAD+ oxidoreductase, EC 1.5.1.3
   2 NAD + Tetrahydrofolate <=> 2 NADH + 2 H+ + Folate  (cytosol)
   Genes: csh:Closa_2935

14. Dihydrofolate:NADP+ oxidoreductase, EC 1.5.1.3
   NADP + Dihydrofolate <=> NADPH + H+ + Folate  (cytosol)
   Genes: csh:Closa_2935

15. 5,6,7,8-Tetrahydrofolate:NAD+ oxidoreductase, EC 1.5.1.3
   NADH + H+ + Dihydrofolate <=> NAD + Tetrahydrofolate  (cytosol)
   Genes: csh:Closa_2935

16. 5-Formyltetrahydrofolate Cyclo-Ligase, EC 6.3.3.2
   ATP + 5-Formyltetrahydrofolate => ADP + Phosphate + 5-10-Methenyltetrahydrofolate  (cytosol)
   Genes: ehl:EHLA_1099 or rum:CK1_06990

Genes: ttr:Tter_0694, cbol:CGC65_22375, srb:P148_SR1C001G0826, tmr:Tmar_0918, bprs:CK3_28690, ehl:EHLA_1099, rum:CK1_06990, cbol:CGC65_16825, asac:ATHSA_0965, cbol:CGC65_19320, csh:Closa_2935, csh:Closa_2454, bbar:RHAL1_02630